Organism: Thalassobaculum litoreum DSM 18839. Proteins placed by automatic annotation (unreviewed entries).

Member: lipid IVA 3-deoxy-D-manno-octulosonic acid transferase (EC 2.4.99.12). Genes: SAMN05660686_02373 (A0A8G2BKH1)
  lipid IVA (E. coli) + CMP-3-deoxy-beta-D-manno-octulosonate = alpha-Kdo-(2->6)-lipid IVA (E. coli) + CMP + H(+) [RHEA:28066]

Pathway: LPS core biosynthesis (bacterial outer membrane biogenesis) in Thalassobaculum litoreum DSM 18839.
